Regulation of gene expression in beta cells

Organism: Canis familiaris
Source: Reactome R-CFA-210745; GO: endocrine pancreas development (GO:0031018)

Inferred computationally, by protein orthology, from the curated human pathway; names of forms and residue numbers follow that pathway's proteins.

Part of: Regulation of beta-cell development
Child pathways:
- AKT-mediated inactivation of FOXO1A

Evidence (PubMed): 12591178, 15298336

Members (sub-pathways included) (1): FOXO1